AGORA2 Bifidobacterium pseudocatenulatum ERR1022356: Vitamin B2 metabolism
Organism: Bifidobacterium pseudocatenulatum ERR1022356
5 reactions and 4 genes.

1. diaminohydroxyphosphoribosylaminopyrimidine deaminase (DHPPDA), EC 3.5.4.26
   2,5-Diamino-6-hydroxy-4-(5-phosphoribosylamino)-pyrimidine + H2O + H+ => 5-Amino-6-(5-phosphoribosylamino)uracil + Ammonium  (cytosol)
   Genes: ERR1022356.contigs.RAST.CDS.1665 and ERR1022356.contigs.RAST.CDS.1665

2. 5-amino-6-(5-phosphoribosylamino)uracil reductase (APRAUR), EC 1.1.1.193
   5-Amino-6-(5-phosphoribosylamino)uracil + H+ + NADPH => 5-Amino-6-(5-phosphoribitylamino)uracil + NADP+  (cytosol)
   Genes: ERR1022356.contigs.RAST.CDS.1665

3. GTP diphosphokinase (GTPDPK), EC 2.7.6.5
   ATP + GTP => AMP + Guanosine 3-diphosphate 5-triphosphate + H+  (cytosol)
   Genes: ERR1022356.contigs.RAST.CDS.840 or ERR1022356.contigs.RAST.CDS.807

4. Riboflavin Kinase (RBFK), EC 2.7.1.26
   ATP + Riboflavin => ADP + FMN + H+  (cytosol)
   Genes: ERR1022356.contigs.RAST.CDS.1738 and ERR1022356.contigs.RAST.CDS.1738

5. FMN Adenylyltransferase (FMNAT), EC 2.7.7.2
   ATP + FMN + H+ => FAD + Diphosphate  (cytosol)
   Genes: ERR1022356.contigs.RAST.CDS.1738 and ERR1022356.contigs.RAST.CDS.1738